Organism: Granulicella sibirica. Proteins placed by automatic annotation (unreviewed entries).

Sub-pathway: D-glycero-alpha-D-manno-heptose 7-phosphate and D-glycero-beta-D-manno-heptose 7-phosphate from sedoheptulose 7-phosphate
Step 1 of 1: D-sedoheptulose-7-phosphate isomerase (EC 5.3.1.28). Genes: gmhA (GRAN_1651, A0A4Q0T9P0)
  2 D-sedoheptulose 7-phosphate = D-glycero-alpha-D-manno-heptose 7-phosphate + D-glycero-beta-D-manno-heptose 7-phosphate [RHEA:27489]

Pathway: D-glycero-D-manno-heptose 7-phosphate biosynthesis (carbohydrate biosynthesis) in Granulicella sibirica.
